A KEGG organism pathway
Organism: Phaethon lepturus (White-tailed tropicbird) (Eukaryotes > Animals > Birds > other Neoaves)
Genes are placed on KEGG's reference pathway by orthology. The organism may not use every step.

Reaction sequence 1 (genes listed for only part of it)
1. trans,trans-Farnesyl diphosphate => Presqualene diphosphate. 2 trans,trans-Farnesyl diphosphate <=> Diphosphate + Presqualene diphosphate (R00702, EC 2.5.1.21). Catalysed by farnesyl-diphosphate farnesyltransferase: FDFT1 (104614294).
2. Presqualene diphosphate => Squalene. Presqualene diphosphate + NADPH + H+ <=> Diphosphate + Squalene + NADP+ (R02872, EC 2.5.1.21). Catalysed by farnesyl-diphosphate farnesyltransferase: FDFT1.
3. Squalene => (S)-2,3-Epoxysqualene. Squalene + Oxygen + [Reduced NADPH---hemoprotein reductase] <=> (S)-2,3-Epoxysqualene + [Oxidized NADPH---hemoprotein reductase] + H2O (R02874, EC 1.14.14.17). Catalysed by squalene monooxygenase: SQLE (104617099).
4. (S)-2,3-Epoxysqualene <=> Lanosterol (R03199, EC 5.4.99.7). Catalysed by lanosterol synthase: LSS (104622881).
5. Lanosterol => 4,4-Dimethyl-5alpha-cholesta-8,14,24-trien-3beta-ol. Lanosterol + 3 [Reduced NADPH---hemoprotein reductase] + 3 Oxygen <=> 4,4-Dimethyl-5alpha-cholesta-8,14,24-trien-3beta-ol + Formate + 3 [Oxidized NADPH---hemoprotein reductase] + 4 H2O (R05640, EC 1.14.14.154). Catalysed by sterol 14alpha-demethylase: 104627851.
6. 4,4-Dimethyl-5alpha-cholesta-8,14,24-trien-3beta-ol => 14-Demethyllanosterol. 14-Demethyllanosterol + NADP+ <=> 4,4-Dimethyl-5alpha-cholesta-8,14,24-trien-3beta-ol + NADPH + H+ (R05639, EC 1.3.1.70). Catalysed by Delta14-sterol reductase (lamin-B receptor): LBR (104613644).
7. 14-Demethyllanosterol => 4alpha-Methylzymosterol-4-carboxylate. 14-Demethyllanosterol + 6 Ferrocytochrome b5 + 3 Oxygen + 6 H+ <=> 4alpha-Methylzymosterol-4-carboxylate + 6 Ferricytochrome b5 + 4 H2O (R07509, EC 1.14.18.9). Catalysed by methylsterol monooxygenase: MSMO1 (104622098).
8. 4alpha-Methylzymosterol-4-carboxylate => 3-Keto-4-methylzymosterol. 4alpha-Methylzymosterol-4-carboxylate + NADP+ <=> 3-Keto-4-methylzymosterol + NADPH + H+ + CO2 (R07494, EC 1.1.1.170). Catalysed by sterol-4alpha-carboxylate 3-dehydrogenase (decarboxylating): NSDHL (104615169).
9. 3-Keto-4-methylzymosterol => 4alpha-Methylzymosterol. 3-Keto-4-methylzymosterol + NADPH + H+ <=> 4alpha-Methylzymosterol + NADP+ (R07495, EC 1.1.1.270). Catalysed by 17beta-estradiol 17-dehydrogenase / 3beta-hydroxysteroid 3-dehydrogenase: HSD17B7 (104614462).
10. 4alpha-Methylzymosterol => 4alpha-Carboxy-5alpha-cholesta-8,24-dien-3beta-ol. 4alpha-Methylzymosterol + 6 Ferrocytochrome b5 + 3 Oxygen + 6 H+ <=> 4alpha-Carboxy-5alpha-cholesta-8,24-dien-3beta-ol + 6 Ferricytochrome b5 + 4 H2O (R12403, EC 1.14.18.9). Catalysed by methylsterol monooxygenase: MSMO1.
11. 4alpha-Carboxy-5alpha-cholesta-8,24-dien-3beta-ol => Zymosterone. 4alpha-Carboxy-5alpha-cholesta-8,24-dien-3beta-ol + NADP+ <=> Zymosterone + NADPH + H+ + CO2 (R12404, EC 1.1.1.170). Catalysed by sterol-4alpha-carboxylate 3-dehydrogenase (decarboxylating): NSDHL.
12. Zymosterone => Zymosterol. Zymosterone + NADPH + H+ <=> Zymosterol + NADP+ (R12405, EC 1.1.1.270). Catalysed by 17beta-estradiol 17-dehydrogenase / 3beta-hydroxysteroid 3-dehydrogenase: HSD17B7.
13. Zymosterol <=> 5alpha-Cholest-8-en-3beta-ol. Zymosterol + NADPH + H+ <=> 5alpha-Cholest-8-en-3beta-ol + NADP+ (R07498, EC 1.3.1.72). Catalysed by Delta24-sterol reductase: DHCR24 (104627324).
14. 5alpha-Cholest-8-en-3beta-ol => Lathosterol. Reaction R03353. No gene is listed for this step.
15. Lathosterol => 7-Dehydrocholesterol. Reaction R07215. No gene is listed for this step.
16. 7-Dehydrocholesterol => Cholesterol. Cholesterol + NAD+ <=> 7-Dehydrocholesterol + NADH + H+ (R01451, EC 1.3.1.21). Catalysed by 7-dehydrocholesterol reductase: DHCR7 (104613994). Alternatively: Cholesterol + NADP+ <=> 7-Dehydrocholesterol + NADPH + H+ (R01456, EC 1.3.1.21). Catalysed by 7-dehydrocholesterol reductase: DHCR7.

Further reactions
- Obtusifoliol => 4alpha-Methyl-5alpha-ergosta-8,14,24(28)-trien-3beta-ol. Obtusifoliol + 3 [Reduced NADPH---hemoprotein reductase] + 3 Oxygen <=> 4alpha-Methyl-5alpha-ergosta-8,14,24(28)-trien-3beta-ol + Formate + 3 [Oxidized NADPH---hemoprotein reductase] + 4 H2O (R05731, EC 1.14.14.154). Catalysed by sterol 14alpha-demethylase: 104627851.
- 5-Dehydroavenasterol <=> Isofucosterol (R07487, EC 1.3.1.21). Catalysed by 7-dehydrocholesterol reductase: DHCR7.
- Isofucosterol => beta-Sitosterol. Isofucosterol + NADPH + H+ <=> beta-Sitosterol + NADP+ (R07488, EC 1.3.1.-). Catalysed by Delta24-sterol reductase: DHCR24.
- 5-Dehydroepisterol <=> 24-Methylenecholesterol (R07492, EC 1.3.1.21). Catalysed by 7-dehydrocholesterol reductase: DHCR7.
- 24-Methylenecholesterol => Campesterol. 24-Methylenecholesterol + NADPH + H+ <=> Campesterol + NADP+ (R07493, EC 1.3.1.-). Catalysed by Delta24-sterol reductase: DHCR24.
- Vitamin D3 => Calcidiol. Calcidiol + [Oxidized NADPH---hemoprotein reductase] + H2O <=> Vitamin D3 + [Reduced NADPH---hemoprotein reductase] + Oxygen (R03611, EC 1.14.14.24). Catalysed by vitamin D 25-hydroxylase: 104620107.
- 24-Methylenecholesterol => 24-epi-Campesterol. 24-Methylenecholesterol + NADPH + H+ <=> 24-epi-Campesterol + NADP+ (R11096, EC 1.3.1.-). Catalysed by Delta24-sterol reductase: DHCR24.
- Lanosterol <=> 24,25-Dihydrolanosterol. Lanosterol + NADPH + H+ <=> 24,25-Dihydrolanosterol + NADP+ (R03689, EC 1.3.1.72). Catalysed by Delta24-sterol reductase: DHCR24.
- Lanosterol => 4,4-Dimethyl-5alpha-cholesta-8,14,24-trien-3beta-ol. Lanosterol + 6 Reduced ferredoxin + 6 H+ + 3 Oxygen <=> 4,4-Dimethyl-5alpha-cholesta-8,14,24-trien-3beta-ol + Formate + 6 Oxidized ferredoxin + 4 H2O (R12323, EC 1.14.15.36). Catalysed by sterol 14alpha-demethylase: 104627851.
- 14-Demethyllanosterol <=> 4,4-Dimethyl-5alpha-cholesta-8-en-3beta-ol. 14-Demethyllanosterol + NADPH + H+ <=> 4,4-Dimethyl-5alpha-cholesta-8-en-3beta-ol + NADP+ (R07499, EC 1.3.1.72). Catalysed by Delta24-sterol reductase: DHCR24.
- 7-Dehydrodesmosterol <=> 7-Dehydrocholesterol. 7-Dehydrodesmosterol + NADPH + H+ <=> 7-Dehydrocholesterol + NADP+ (R07507, EC 1.3.1.72). Catalysed by Delta24-sterol reductase: DHCR24.
- Lathosterol <=> 5alpha-Cholesta-7,24-dien-3beta-ol. Lathosterol + NADP+ <=> 5alpha-Cholesta-7,24-dien-3beta-ol + NADPH + H+ (R05703, EC 1.3.1.72). Catalysed by Delta24-sterol reductase: DHCR24.
- Cholesterol <=> Desmosterol. Cholesterol + NADP+ <=> Desmosterol + H+ + NADPH (R01457, EC 1.3.1.72). Catalysed by Delta24-sterol reductase: DHCR24.
- Cholesterol <=> Cholesterol ester. Acyl-CoA + Cholesterol <=> CoA + Cholesterol ester (R01461, EC 2.3.1.26). Catalysed by sterol O-acyltransferase: SOAT1 (104626826).
- Cholesterol ester => Cholesterol. Cholesterol ester + H2O <=> Cholesterol + Fatty acid (R01462, EC 3.1.1.13). Catalysed by lysosomal acid lipase/cholesteryl ester hydrolase: 104618830, LIPA (104622635), 104614446; bile salt-stimulated lipase: CEL (104613977).
- Calcidiol => Secalciferol. Calcidiol + 2 Reduced adrenal ferredoxin + 2 H+ + Oxygen <=> Secalciferol + 2 Oxidized adrenal ferredoxin + H2O (R09516, EC 1.14.15.16). Catalysed by vitamin D3 24-hydroxylase: 104624707.
- Calcitriol => Calcitetrol. Calcitriol + 2 Reduced adrenal ferredoxin + 2 H+ + Oxygen <=> Calcitetrol + 2 Oxidized adrenal ferredoxin + H2O (R09515, EC 1.14.15.16). Catalysed by vitamin D3 24-hydroxylase: 104624707.

Name of this pathway: Steroid biosynthesis - Phaethon lepturus (White-tailed tropicbird)
KEGG pathway plet00100
Class: Metabolism > Lipid metabolism
